Propanoate metabolism in Caldicellulosiruptor kristjanssonii (strain ATCC 700853 / DSM 12137 / I77R1B)
Subsystem of Path2Models BMID000000140895, a genome-scale metabolic model of Caldicellulosiruptor kristjanssonii (strain ATCC 700853 / DSM 12137 / I77R1B). It holds 5 reactions and 11 genes.
The model assigns no subsystems; reactions are grouped by the KEGG pathway of their KEGG reaction, so a group may be only a fragment of its pathway. Arrows are two-way because the pipeline did not curate directions.

- methylglyoxal + phosphate <=> glycerone phosphate in the intracellular. glycerone-phosphate phosphate-lyase (methylglyoxal-forming) (EC 4.2.3.3), encoded by Calkr_1294 or MetaCyc_GI3P_1319_MONOMER. KEGG R01016.
- ATP + propionate <=> propanoyl phosphate + ADP in the intracellular. ATP:propanoate phosphotransferase (EC 2.7.2.1, 2.7.2.15), encoded by Calkr_1478. KEGG R01353.
- CoA + propanoyl phosphate <=> propionyl-CoA(4-) + phosphate in the intracellular. propanoyl-CoA:phosphate propanoyltransferase (EC 2.3.1.8, 2.3.1.n10), encoded by Calkr_1479. KEGG R00921.
- 2 H(+) + CO(2) + 2 reduced ferredoxin + propionyl-CoA(4-) <=> CoA + 2-oxobutanoate + 2 oxidized ferredoxin in the intracellular. 2-oxobutanoate:ferredoxin 2-oxidoreductase (CoA-propanoylating) (EC 1.2.7.1, 1.2.7.2), encoded by Calkr_0642 or Calkr_0643 or Calkr_0644 or Calkr_0645 or Calkr_1722 or Calkr_1723. KEGG R01199.
- H(+) + NADH(2-) + 2-oxobutanoate <=> 2-hydroxybutyrate + NAD(+) in the intracellular. 2-Hydroxybutyrate:NAD+ oxidoreductase (EC 1.1.1.27), encoded by Calkr_0782. KEGG R01000.

Genes: Calkr_1294, MetaCyc_GI3P_1319_MONOMER, Calkr_1479, Calkr_1478, Calkr_0642, Calkr_0643, Calkr_0644, Calkr_0645, Calkr_1722, Calkr_1723, Calkr_0782